rippling muscle disease 1
Mus musculus, Rat Genome Database disease ontology annotations

A muscle tissue disease characterized by electrically silent contractions of the skeletal muscles in response to mechanical stimuli. It has material basis in mutation in the gene localized to 1q41 at the distal end of the long arm of chromosome 1, has symptom characteristic lateral rolling movement of muscle, has symptom muscle cramps, has symptom muscle pain, has symptom muscle stiffness during or following exercise.

Identifier: DOID:0070308
Synonyms: RMD1
Parent terms: is a muscle tissue disease
Evidence codes: ISO sequence orthology

Genes annotated directly (1):
- Cav3 (caveolin 3): ISO from CTD PMID:11431690
